MapMan bin: RNA biosynthesis > transcriptional regulation > C2C2 transcription factor superfamily > GATA trancription factor families
Species: Glycine max
Database: MapMan bin assignment (PLAZA 5.0)
Identifier: 15.5.1.3
Parent bin: RNA biosynthesis > transcriptional regulation > C2C2 transcription factor superfamily
Child terms with annotated genes: RNA biosynthesis > transcriptional regulation > C2C2 transcription factor superfamily > GATA trancription factor families > transcription factor (A/B-GATA) (43); RNA biosynthesis > transcriptional regulation > C2C2 transcription factor superfamily > GATA trancription factor families > transcription factor (C-GATA) (9); RNA biosynthesis > transcriptional regulation > C2C2 transcription factor superfamily > GATA trancription factor families > transcription factor (D-GATA) (4)

RNA biosynthesis > transcriptional regulation > C2C2 transcription factor superfamily > GATA trancription factor families > transcription factor (A/B-GATA) (43):
- Glyma.05G170100
- Glyma.08G187300
- LOC100527933 (uncharacterized LOC100527933)
- LOC100775634 (GATA transcription factor 12)
- LOC100776188 (GATA transcription factor 7)
- LOC100776588 (GATA transcription factor 12)
- LOC100776605 (GATA transcription factor 9)
- LOC100776805 (GATA transcription factor 9)
- LOC100778675 (GATA transcription factor 11)
- LOC100780311 (GATA transcription factor 7)
- LOC100780326 (putative GATA transcription factor 22)
- LOC100780875 (putative GATA transcription factor 22)
- LOC100781869 (GATA transcription factor 11)
- LOC100782863 (GATA transcription factor 2)
- LOC100783228 (GATA transcription factor 8)
- LOC100783966 (GATA transcription factor 5-like)
- LOC100783976 (GATA transcription factor 2)
- LOC100784144 (GATA transcription factor 12)
- LOC100784527 (GATA transcription factor 1-like)
- LOC100786449 (GATA transcription factor 5)
- LOC100786479 (GATA transcription factor 5-like)
- LOC100789636 (GATA transcription factor 16)
- LOC100789689 (GATA transcription factor 7)
- LOC100790571 (GATA transcription factor 18)
- LOC100792098 (GATA transcription factor 21)
- LOC100792644 (GATA transcription factor 8)
- LOC100799154 (GATA transcription factor 18)
- LOC100799175 (GATA transcription factor 16)
- LOC100800146 (GATA transcription factor 12)
- LOC100801234 (GATA transcription factor 9)
- LOC100801623 (GATA transcription factor 18)
- LOC100803262 (GATA transcription factor 2)
- LOC100806819 (GATA transcription factor 17)
- LOC100808242 (GATA transcription factor 7)
- LOC100810090 (GATA transcription factor 21)
- LOC100810698 (GATA transcription factor 21)
- LOC100812088 (GATA transcription factor 9)
- LOC100813303 (GATA transcription factor 11)
- LOC100815208 (GATA transcription factor 11)
- LOC100815693 (GATA transcription factor 8)
- LOC100816641 (GATA transcription factor 8)
- LOC102659929 (putative GATA transcription factor 22)
- LOC102664611 (putative GATA transcription factor 22)

RNA biosynthesis > transcriptional regulation > C2C2 transcription factor superfamily > GATA trancription factor families > transcription factor (C-GATA) (9):
LOC100812262, LOC102669848, LOC100785549, LOC100810269, LOC100801328, LOC100776838, LOC100784257, LOC100784789, LOC100809517

RNA biosynthesis > transcriptional regulation > C2C2 transcription factor superfamily > GATA trancription factor families > transcription factor (D-GATA) (4):
LOC100799745 LOC100803914 LOC100775750 LOC100798504
